Organism: Caulobacter mirabilis. Proteins placed by automatic annotation (unreviewed entries).

Sub-pathway: L-threonine from L-aspartate
Step 1 of 5: aspartate kinase (EC 2.7.2.4). Genes: CSW64_03850 (A0A2D2AUG0)
  L-aspartate + ATP = 4-phospho-L-aspartate + ADP [RHEA:23776]
Step 2 of 5: aspartate-semialdehyde dehydrogenase (EC 1.2.1.11). Genes: asd (CSW64_06065, A0A2D2AVH0), asd (CSW64_19545, A0A2D2B2E0)
  L-aspartate 4-semialdehyde + phosphate + NADP(+) = 4-phospho-L-aspartate + NADPH + H(+) [RHEA:24284]
Step 4 of 5: homoserine kinase (EC 2.7.1.39). Genes: thrB (CSW64_02140, A0A2D2ATK3)
  L-homoserine + ATP = O-phospho-L-homoserine + ADP + H(+) [RHEA:13985]
Step 5 of 5: threonine synthase (EC 4.2.3.1). Genes: CSW64_18510 (A0A2D2B1Z3)
  O-phospho-L-homoserine + H2O = L-threonine + phosphate [RHEA:10840]

Not placed at a step:
Other members. Genes: CSW64_10450 (A0A2D2AXP6)

Pathway: L-threonine biosynthesis (amino-acid biosynthesis) in Caulobacter mirabilis.
